Threonine and Lysine Metabolism in Macrococcus canis KM45013
Subsystem of EMBL GEMs Macrococcus canis KM45013, a genome-scale metabolic model of Macrococcus canis KM45013. It holds 13 reactions and 15 genes.
The model file names no subsystems; reactions are grouped by the subsystem or pathway that their identifiers have in BiGG, VMH, KEGG or MetaCyc, so a group may be only a fragment of its pathway.

reaction | equation | compartment | EC | gene rule | PMID
Aspartate kinase | L-Aspartate + ATP ⇌ 4-Phospho-L-aspartate + ADP | cytosol | 2.7.2.4 | MCCS_RS05570 [WP_086042437_1] or MCCS_RS05975 [WP_086042513_1] | -
Aspartate-semialdehyde dehydrogenase | L-Aspartate 4-semialdehyde + NADP+ + Phosphate ⇌ 4-Phospho-L-aspartate + H+ + NADPH | cytosol | 1.2.1.11 | MCCS_RS05980 [WP_086042514_1] | -
Homoserine dehydrogenase (NADPH) | L-Homoserine + NADP+ ⇌ L-Aspartate 4-semialdehyde + H+ + NADPH | cytosol | 1.1.1.3 | MCCS_RS05575 [WP_086042438_1] | -
Dihydrodipicolinate synthase | L-Aspartate 4-semialdehyde + Pyruvate → 2,3-Dihydrodipicolinate + H+ + 2 H2O | cytosol | - | dapA [WP_086042515_1] | -
Dihydrodipicolinate reductase (NADPH) | 2,3-Dihydrodipicolinate + H+ + NADPH → NADP+ + 2,3,4,5-Tetrahydrodipicolinate | cytosol | 1.3.1.26 | dapB [WP_086042516_1] | -
Tetrahydrodipicolinate succinylase | H2O + Succinyl-CoA + 2,3,4,5-Tetrahydrodipicolinate → CoA + N-Succinyl-2-L-amino-6-oxoheptanedioate | cytosol | 2.3.1.117 | MCCS_RS04360 [WP_086042207_1] or dapD [WP_086042517_1] | -
Succinyldiaminopimelate transaminase | 2-Oxoglutarate + N-Succinyl-LL-2,6-diaminoheptanedioate ⇌ L-Glutamate + N-Succinyl-2-L-amino-6-oxoheptanedioate | cytosol | 2.6.1.17 | MCCS_RS01470 [WP_086041679_1] | -
Homoserine kinase | ATP + L-Homoserine → ADP + H+ + O-Phospho-L-homoserine | cytosol | 2.7.1.39 | thrB [WP_086042440_1] | -
Threonine synthase | H2O + O-Phospho-L-homoserine → Phosphate + L-Threonine | cytosol | 4.2.3.1 | thrC [WP_086042439_1] | -
Succinyl-diaminopimelate desuccinylase | H2O + N-Succinyl-LL-2,6-diaminoheptanedioate → LL-2,6-Diaminoheptanedioate + Succinate | cytosol | 3.5.1.18 | pepV [WP_086043025_1] | -
Diaminopimelate epimerase | LL-2,6-Diaminoheptanedioate ⇌ Meso-2,6-Diaminoheptanedioate | cytosol | 5.1.1.7 | - | -
Diaminopimelate decarboxylase | Meso-2,6-Diaminoheptanedioate + H+ → CO2 + L-Lysine | cytosol | 4.1.1.20 | lysA [WP_086042520_1] | -
Lysine decarboxylase | H+ + L-Lysine → 1,5-Diaminopentane + CO2 | cytosol | 4.1.1.18 | MCCS_RS10230 [WP_086043245_1] or WP_086043579.1 | -

Genes: MCCS_RS05980, MCCS_RS05570, MCCS_RS05975, lysA, dapB, dapA, MCCS_RS05575, thrB, MCCS_RS10230, WP_086043579.1, pepV, MCCS_RS01470, MCCS_RS04360, dapD, thrC